Organism: Cupriavidus gilardii J11. Proteins placed by automatic annotation (unreviewed entries).

Sub-pathway: chorismate from D-erythrose 4-phosphate and phosphoenolpyruvate
Step 1 of 7: 3-deoxy-7-phosphoheptulonate synthase (EC 2.5.1.54). Genes: L602_002500000060 (A0A562BJJ6)
  D-erythrose 4-phosphate + phosphoenolpyruvate + H2O = 7-phospho-2-dehydro-3-deoxy-D-arabino-heptonate + phosphate [RHEA:14717]
Step 2 of 7: 3-dehydroquinate synthase (EC 4.2.3.4). Genes: aroB (L602_003000000480, A0A562BE60)
  7-phospho-2-dehydro-3-deoxy-D-arabino-heptonate = 3-dehydroquinate + phosphate [RHEA:21968]
Step 3 of 7: 3-dehydroquinate dehydratase (EC 4.2.1.10). Genes: aroQ (L602_000900000510, A0A562B0K3)
  3-dehydroquinate = 3-dehydroshikimate + H2O [RHEA:21096]
Step 4 of 7: shikimate dehydrogenase (NADP(+)) (EC 1.1.1.25). Genes: aroE (L602_000900000430, A0A562B124)
  shikimate + NADP(+) = 3-dehydroshikimate + NADPH + H(+) [RHEA:17737]
Step 5 of 7: shikimate kinase (EC 2.7.1.71). Genes: aroK (L602_000500000810, A0A562B5D2), aroK (L602_003000000470, A0A562BE81)
  shikimate + ATP = 3-phosphoshikimate + ADP + H(+) [RHEA:13121]
Step 6 of 7: 3-phosphoshikimate 1-carboxyvinyltransferase (EC 2.5.1.19). Genes: aroA (L602_003500000080, A0A562BBS4)
  3-phosphoshikimate + phosphoenolpyruvate = 5-O-(1-carboxyvinyl)-3-phosphoshikimate + phosphate [RHEA:21256]
Step 7 of 7: chorismate synthase (EC 4.2.3.5). Genes: aroC (L602_001300000090, A0A562BST9)
  5-O-(1-carboxyvinyl)-3-phosphoshikimate = chorismate + phosphate [RHEA:21020]

Pathway: chorismate biosynthesis (metabolic intermediate biosynthesis) in Cupriavidus gilardii J11.
